Protein lipoylation via endogenous pathway in Deinococcus arcticus

Class: Protein modification. Proteins placed by automatic annotation (unreviewed entries).

Sub-pathway: protein N(6)-(lipoyl)lysine from octanoyl-[acyl-carrier-protein]
Step 1 of 2: lipoyl(octanoyl) transferase (EC 2.3.1.181). Genes: lipB (C8263_13580, A0A2T3W6B0)
  octanoyl-[ACP] + L-lysyl-[protein] = N(6)-octanoyl-L-lysyl-[protein] + holo-[ACP] + H(+) [RHEA:17665]
Step 2 of 2: lipoyl synthase (EC 2.8.1.8). Genes: lipA (C8263_13585, A0A2T3W657)
  [[Fe-S] cluster scaffold protein carrying a second [4Fe-4S](2+) cluster] + N(6)-octanoyl-L-lysyl-[protein] + 2 oxidized [2Fe-2S]-[ferredoxin] + 2 S-adenosyl-L-methionine + 4 H(+) = [[Fe-S] cluster scaffold protein] + N(6)-[(R)-dihydrolipoyl]-L-lysyl-[protein] + 4 Fe(3+) + 2 hydrogen sulfide + 2 5'-deoxyadenosine + 2 L-methionine + 2 reduced [2Fe-2S]-[ferredoxin] [RHEA:16585]
